EMBL GEMs Streptomyces catenulae NRRL B 2342: Anaplerotic Reactions
Organism: Streptomyces catenulae NRRL B 2342
8 reactions and 8 genes.
The model file names no subsystems; reactions are grouped by the subsystem or pathway that their identifiers have in BiGG, VMH, KEGG or MetaCyc, so a group may be only a fragment of its pathway.

reaction | equation | compartment | EC | gene rule | PMID
Isocitrate lyase | Isocitrate → Glyoxylate + Succinate | cytosol | 4.1.3.1 | WP_030282367.1 | -
Malate synthase | Acetyl-CoA + Glyoxylate + H2O → CoA + H+ + L-Malate | cytosol | 2.3.3.9 | WP_030280255.1 | -
Malic enzyme (NAD) | L-Malate + NAD+ → CO2 + NADH + Pyruvate | cytosol | 1.1.1.39 | WP_030280814.1 | -
Malic enzyme (NADP) | L-Malate + NADP+ → CO2 + NADPH + Pyruvate | cytosol | 1.1.1.40 | WP_030280814.1 or WP_030287567.1 | -
Inorganic diphosphatase | H2O + Diphosphate → H+ + 2 Phosphate | cytosol | 3.6.1.1 | WP_003968257.1 or WP_030288735.1 | -
Inorganic triphosphatase | H2O + Inorganic triphosphate → H+ + Phosphate + Diphosphate | cytosol | 3.6.1.25 | WP_030288735.1 | -
Phosphoenolpyruvate carboxylase | CO2 + H2O + Phosphoenolpyruvate → H+ + Oxaloacetate + Phosphate | cytosol | 4.1.1.31 | WP_051739474.1 | -
Phosphoenolpyruvate carboxykinase | ATP + Oxaloacetate → ADP + CO2 + Phosphoenolpyruvate | cytosol | 4.1.1.49 | WP_030287886.1 | -